Pathway: Biosynthesis of various antibiotics - Ralstonia syzygii subsp. celebesensis
KEGG pathway rsg00998
Organism: Ralstonia syzygii subsp. celebesensis (Prokaryotes > Bacteria > Betaproteobacteria > Ralstonia)
The steps and any description are KEGG's general ones. This genome's genes are matched to them by orthology.
Only part of this genome's gene assignments is listed here.
Class: Metabolism > Biosynthesis of other secondary metabolites

[Reactions]
* Anthraniloyl-CoA => 2-Methylquinolin-4-ol. Anthraniloyl-CoA + 2 Malonyl-CoA <=> 2-Methylquinolin-4-ol + 3 CO2 + 3 CoA (R12049, EC 2.3.1.-). Catalysed by acyl carrier protein: acpP (JK151_19340).
* O-Phospho-L-serine => N-[(2S)-2-Amino-2-carboxyethyl]-L-glutamate. O-Phospho-L-serine + L-Glutamate <=> N-[(2S)-2-Amino-2-carboxyethyl]-L-glutamate + Orthophosphate (R11705, EC 2.5.1.140). Catalysed by N-(2-amino-2-carboxyethyl)-L-glutamate synthase: sbnA (JK151_14185).
* N-[(2S)-2-Amino-2-carboxyethyl]-L-glutamate => L-2,3-Diaminopropanoate. N-[(2S)-2-Amino-2-carboxyethyl]-L-glutamate + NAD+ + H2O <=> 2-Oxoglutarate + L-2,3-Diaminopropanoate + NADH + H+ (R11655, EC 1.5.1.51). Catalysed by N-[(2S)-2-amino-2-carboxyethyl]-L-glutamate dehydrogenase: sbnB (JK151_14180).
